# Rsa1.0_06965.1_g00002.1 targets

Organism: Raphanus sativus
Source: PlantRegMap
Method: promoter motif matches that lie in conserved elements or pass the FunTFBS conservation filter

Targets with a functional binding site (FunTFBS) (160):
Rsa1.0_02242.1_g00001.1, Rsa1.0_00009.1_g00030.1, Rsa1.0_01363.1_g00004.1, Rsa1.0_03598.1_g00004.1, Rsa1.0_01441.1_g00007.1, Rsa1.0_00349.1_g00016.1, Rsa1.0_00088.1_g00035.1, Rsa1.0_00664.1_g00007.1, Rsa1.0_00329.1_g00032.1, Rsa1.0_00079.1_g00026.1, Rsa1.0_01611.1_g00006.1, Rsa1.0_00001.1_g00057.1, Rsa1.0_00369.1_g00005.1, Rsa1.0_00580.1_g00015.1, Rsa1.0_00349.1_g00017.1, Rsa1.0_01751.1_g00002.1, Rsa1.0_03900.1_g00003.1, Rsa1.0_03118.1_g00003.1, Rsa1.0_01245.1_g00007.1, Rsa1.0_00423.1_g00014.1, Rsa1.0_05083.1_g00002.1, Rsa1.0_00367.1_g00012.1, Rsa1.0_00600.1_g00013.1, Rsa1.0_00111.1_g00001.1, Rsa1.0_01242.1_g00009.1,
Rsa1.0_06190.1_g00003.1, Rsa1.0_05613.1_g00001.1, Rsa1.0_00571.1_g00023.1, Rsa1.0_00403.1_g00003.1, Rsa1.0_00571.1_g00022.1, Rsa1.0_00661.1_g00006.1, Rsa1.0_00476.1_g00020.1, Rsa1.0_02772.1_g00008.1, Rsa1.0_04282.1_g00006.1, Rsa1.0_00111.1_g00057.1, Rsa1.0_03187.1_g00002.1, Rsa1.0_00215.1_g00008.1, Rsa1.0_00819.1_g00012.1, Rsa1.0_06059.1_g00001.1, Rsa1.0_02388.1_g00002.1, Rsa1.0_00083.1_g00017.1, Rsa1.0_00551.1_g00018.1, Rsa1.0_06912.1_g00004.1, Rsa1.0_04500.1_g00002.1, Rsa1.0_01481.1_g00011.1, Rsa1.0_03623.1_g00002.1, Rsa1.0_00204.1_g00022.1, Rsa1.0_02177.1_g00001.1, Rsa1.0_03847.1_g00002.1, Rsa1.0_00201.1_g00021.1,
Rsa1.0_02118.1_g00007.1, Rsa1.0_04184.1_g00001.1, Rsa1.0_00805.1_g00007.1, Rsa1.0_03660.1_g00001.1, Rsa1.0_02356.1_g00002.1, Rsa1.0_00055.1_g00038.1, Rsa1.0_02648.1_g00007.1, Rsa1.0_05621.1_g00001.1, Rsa1.0_04021.1_g00002.1, Rsa1.0_03218.1_g00001.1, Rsa1.0_00396.1_g00006.1, Rsa1.0_00064.1_g00009.1, Rsa1.0_00257.1_g00001.1, Rsa1.0_04805.1_g00002.1, Rsa1.0_00577.1_g00016.1, Rsa1.0_00237.1_g00043.1, Rsa1.0_05206.1_g00003.1, Rsa1.0_00224.1_g00005.1, Rsa1.0_03093.1_g00006.1, Rsa1.0_03300.1_g00004.1, Rsa1.0_01510.1_g00006.1, Rsa1.0_06737.1_g00002.1, Rsa1.0_04336.1_g00002.1, Rsa1.0_04456.1_g00003.1, Rsa1.0_00661.1_g00007.1,
Rsa1.0_00070.1_g00014.1, Rsa1.0_00811.1_g00001.1, Rsa1.0_01119.1_g00009.1, Rsa1.0_00294.1_g00019.1, Rsa1.0_00178.1_g00005.1, Rsa1.0_00601.1_g00016.1, Rsa1.0_00079.1_g00023.1, Rsa1.0_00651.1_g00005.1, Rsa1.0_00484.1_g00007.1, Rsa1.0_03068.1_g00002.1, Rsa1.0_01119.1_g00006.1, Rsa1.0_02404.1_g00005.1, Rsa1.0_00079.1_g00024.1, Rsa1.0_01156.1_g00009.1, Rsa1.0_02772.1_g00002.1, Rsa1.0_01738.1_g00001.1, Rsa1.0_06797.1_g00002.1, Rsa1.0_01170.1_g00012.1, Rsa1.0_03054.1_g00006.1, Rsa1.0_01751.1_g00006.1, Rsa1.0_00419.1_g00018.1, Rsa1.0_04886.1_g00001.1, Rsa1.0_00651.1_g00004.1, Rsa1.0_00101.1_g00012.1, Rsa1.0_00140.1_g00006.1,
Rsa1.0_00240.1_g00004.1, Rsa1.0_02532.1_g00003.1, Rsa1.0_00041.1_g00011.1, Rsa1.0_00226.1_g00019.1, Rsa1.0_01149.1_g00011.1, Rsa1.0_01717.1_g00007.1, Rsa1.0_01696.1_g00013.1, Rsa1.0_01614.1_g00003.1, Rsa1.0_00303.1_g00004.1, Rsa1.0_00297.1_g00014.1, Rsa1.0_00128.1_g00049.1, Rsa1.0_02300.1_g00004.1, Rsa1.0_00235.1_g00024.1, Rsa1.0_01743.1_g00006.1, Rsa1.0_00061.1_g00025.1, Rsa1.0_03471.1_g00002.1, Rsa1.0_00771.1_g00001.1, Rsa1.0_04699.1_g00001.1, Rsa1.0_00668.1_g00012.1, Rsa1.0_02931.1_g00009.1, Rsa1.0_01458.1_g00014.1, Rsa1.0_01919.1_g00003.1, Rsa1.0_00081.1_g00009.1, Rsa1.0_00858.1_g00005.1, Rsa1.0_00877.1_g00004.1,
Rsa1.0_01183.1_g00004.1, Rsa1.0_02922.1_g00004.1, Rsa1.0_01991.1_g00005.1, Rsa1.0_01052.1_g00003.1, Rsa1.0_00070.1_g00013.1, Rsa1.0_06559.1_g00002.1, Rsa1.0_01052.1_g00004.1, Rsa1.0_01782.1_g00010.1, Rsa1.0_00664.1_g00008.1, Rsa1.0_04300.1_g00001.1, Rsa1.0_01575.1_g00006.1, Rsa1.0_03067.1_g00003.1, Rsa1.0_00065.1_g00045.1, Rsa1.0_02325.1_g00004.1, Rsa1.0_00093.1_g00004.1, Rsa1.0_02848.1_g00007.1, Rsa1.0_00116.1_g00028.1, Rsa1.0_01419.1_g00017.1, Rsa1.0_00449.1_g00007.1, Rsa1.0_00094.1_g00013.1, Rsa1.0_00215.1_g00023.1, Rsa1.0_06566.1_g00001.1, Rsa1.0_00089.1_g00009.1, Rsa1.0_01437.1_g00008.1, Rsa1.0_00111.1_g00002.1,
Rsa1.0_00047.1_g00017.1, Rsa1.0_00081.1_g00014.1, Rsa1.0_03964.1_g00007.1, Rsa1.0_03118.1_g00002.1, Rsa1.0_01828.1_g00005.1, Rsa1.0_02142.1_g00006.1, Rsa1.0_00369.1_g00023.1, Rsa1.0_00079.1_g00027.1, Rsa1.0_00221.1_g00026.1, Rsa1.0_03769.1_g00004.1

Targets with a motif in a conserved element (423):
Rsa1.0_00116.1_g00035.1, Rsa1.0_00250.1_g00004.1, Rsa1.0_00129.1_g00006.1, Rsa1.0_03956.1_g00004.1, Rsa1.0_03336.1_g00004.1, Rsa1.0_00064.1_g00033.1, Rsa1.0_05583.1_g00002.1, Rsa1.0_02976.1_g00006.1, Rsa1.0_00435.1_g00013.1, Rsa1.0_01306.1_g00007.1, Rsa1.0_02605.1_g00001.1, Rsa1.0_03437.1_g00003.1, Rsa1.0_01452.1_g00010.1, Rsa1.0_00195.1_g00031.1, Rsa1.0_05550.1_g00001.1, Rsa1.0_00743.1_g00010.1, Rsa1.0_00389.1_g00018.1, Rsa1.0_05464.1_g00001.1, Rsa1.0_02987.1_g00001.1, Rsa1.0_00385.1_g00019.1, Rsa1.0_04315.1_g00006.1, Rsa1.0_02282.1_g00008.1, Rsa1.0_00240.1_g00025.1, Rsa1.0_06344.1_g00003.1, Rsa1.0_00882.1_g00004.1,
Rsa1.0_00168.1_g00005.1, Rsa1.0_06390.1_g00002.1, Rsa1.0_00835.1_g00002.1, Rsa1.0_03125.1_g00005.1, Rsa1.0_00639.1_g00002.1, Rsa1.0_00159.1_g00049.1, Rsa1.0_00213.1_g00007.1, Rsa1.0_02962.1_g00002.1, Rsa1.0_06344.1_g00004.1, Rsa1.0_00040.1_g00056.1, Rsa1.0_00950.1_g00011.1, Rsa1.0_01525.1_g00007.1, Rsa1.0_04107.1_g00004.1, Rsa1.0_03414.1_g00004.1, Rsa1.0_01335.1_g00001.1, Rsa1.0_00556.1_g00003.1, Rsa1.0_00376.1_g00013.1, Rsa1.0_00285.1_g00019.1, Rsa1.0_01377.1_g00006.1, Rsa1.0_03099.1_g00005.1, Rsa1.0_03632.1_g00004.1, Rsa1.0_01833.1_g00007.1, Rsa1.0_02356.1_g00006.1, Rsa1.0_01204.1_g00002.1, Rsa1.0_00708.1_g00002.1,
Rsa1.0_01363.1_g00003.1, Rsa1.0_00152.1_g00020.1, Rsa1.0_02601.1_g00004.1, Rsa1.0_00555.1_g00001.1, Rsa1.0_03169.1_g00004.1, Rsa1.0_00467.1_g00010.1, Rsa1.0_05412.1_g00001.1, Rsa1.0_00009.1_g00044.1, Rsa1.0_05177.1_g00004.1, Rsa1.0_00437.1_g00013.1, Rsa1.0_00310.1_g00014.1, Rsa1.0_00675.1_g00017.1, Rsa1.0_02477.1_g00005.1, Rsa1.0_06545.1_g00001.1, Rsa1.0_00303.1_g00011.1, Rsa1.0_06154.1_g00001.1, Rsa1.0_00109.1_g00013.1, Rsa1.0_04632.1_g00001.1, Rsa1.0_00092.1_g00028.1, Rsa1.0_00711.1_g00006.1, Rsa1.0_00113.1_g00017.1, Rsa1.0_00004.1_g00030.1, Rsa1.0_01077.1_g00010.1, Rsa1.0_00179.1_g00003.1, Rsa1.0_00065.1_g00043.1,
Rsa1.0_01390.1_g00003.1, Rsa1.0_00127.1_g00022.1, Rsa1.0_00890.1_g00010.1, Rsa1.0_03556.1_g00001.1, Rsa1.0_04449.1_g00004.1, Rsa1.0_02124.1_g00002.1, Rsa1.0_01450.1_g00003.1, Rsa1.0_00171.1_g00020.1, Rsa1.0_06712.1_g00001.1, Rsa1.0_00316.1_g00016.1, Rsa1.0_00034.1_g00007.1, Rsa1.0_00117.1_g00015.1, Rsa1.0_00075.1_g00009.1, Rsa1.0_00531.1_g00003.1, Rsa1.0_02020.1_g00008.1, Rsa1.0_01306.1_g00005.1, Rsa1.0_02676.1_g00002.1, Rsa1.0_00042.1_g00008.1, Rsa1.0_00003.1_g00004.1, Rsa1.0_00604.1_g00010.1, Rsa1.0_00327.1_g00006.1, Rsa1.0_01169.1_g00009.1, Rsa1.0_05596.1_g00001.1, Rsa1.0_01026.1_g00015.1, Rsa1.0_02204.1_g00010.1,
Rsa1.0_00612.1_g00015.1, Rsa1.0_00273.1_g00022.1, Rsa1.0_02540.1_g00003.1, Rsa1.0_00604.1_g00009.1, Rsa1.0_00310.1_g00012.1, Rsa1.0_00812.1_g00003.1, Rsa1.0_01527.1_g00001.1, Rsa1.0_00736.1_g00006.1, Rsa1.0_01237.1_g00002.1, Rsa1.0_01531.1_g00003.1, Rsa1.0_00388.1_g00008.1, Rsa1.0_01236.1_g00014.1, Rsa1.0_05660.1_g00002.1, Rsa1.0_02406.1_g00009.1, Rsa1.0_00296.1_g00019.1, Rsa1.0_01062.1_g00002.1, Rsa1.0_00244.1_g00002.1, Rsa1.0_04106.1_g00002.1, Rsa1.0_01079.1_g00006.1, Rsa1.0_01789.1_g00007.1, Rsa1.0_02625.1_g00010.1, Rsa1.0_00336.1_g00029.1, Rsa1.0_00921.1_g00005.1, Rsa1.0_00008.1_g00009.1, Rsa1.0_00157.1_g00027.1,
Rsa1.0_01971.1_g00002.1, Rsa1.0_00100.1_g00046.1, Rsa1.0_01000.1_g00009.1, Rsa1.0_00074.1_g00020.1, Rsa1.0_00083.1_g00031.1, Rsa1.0_00678.1_g00018.1, Rsa1.0_00152.1_g00022.1, Rsa1.0_01860.1_g00006.1, Rsa1.0_00995.1_g00003.1, Rsa1.0_00706.1_g00034.1, Rsa1.0_00689.1_g00001.1, Rsa1.0_00992.1_g00010.1, Rsa1.0_00383.1_g00036.1, Rsa1.0_00009.1_g00040.1, Rsa1.0_02099.1_g00006.1, Rsa1.0_02508.1_g00003.1, Rsa1.0_03964.1_g00006.1, Rsa1.0_04124.1_g00002.1, Rsa1.0_01976.1_g00007.1, Rsa1.0_00205.1_g00033.1, Rsa1.0_00142.1_g00004.1, Rsa1.0_05262.1_g00003.1, Rsa1.0_05571.1_g00002.1, Rsa1.0_00044.1_g00013.1, Rsa1.0_00414.1_g00007.1,
Rsa1.0_00251.1_g00034.1, Rsa1.0_04040.1_g00003.1, Rsa1.0_00389.1_g00017.1, Rsa1.0_03169.1_g00003.1, Rsa1.0_00324.1_g00004.1, Rsa1.0_01360.1_g00006.1, Rsa1.0_03338.1_g00002.1, Rsa1.0_00107.1_g00071.1, Rsa1.0_00437.1_g00012.1, Rsa1.0_03673.1_g00007.1, Rsa1.0_00051.1_g00031.1, Rsa1.0_00992.1_g00009.1, Rsa1.0_00529.1_g00015.1, Rsa1.0_04670.1_g00002.1, Rsa1.0_00989.1_g00003.1, Rsa1.0_02369.1_g00003.1, Rsa1.0_02528.1_g00001.1, Rsa1.0_00251.1_g00012.1, Rsa1.0_01059.1_g00002.1, Rsa1.0_00810.1_g00011.1, Rsa1.0_01705.1_g00008.1, Rsa1.0_03096.1_g00002.1, Rsa1.0_00612.1_g00014.1, Rsa1.0_01537.1_g00021.1, Rsa1.0_01312.1_g00004.1,
Rsa1.0_00124.1_g00009.1, Rsa1.0_02108.1_g00002.1, Rsa1.0_06092.1_g00004.1, Rsa1.0_02046.1_g00009.1, Rsa1.0_00085.1_g00007.1, Rsa1.0_02297.1_g00005.1, Rsa1.0_01357.1_g00009.1, Rsa1.0_01149.1_g00018.1, Rsa1.0_00327.1_g00021.1, Rsa1.0_00529.1_g00002.1, Rsa1.0_02964.1_g00002.1, Rsa1.0_00060.1_g00015.1, Rsa1.0_02589.1_g00009.1, Rsa1.0_03852.1_g00001.1, Rsa1.0_00014.1_g00003.1, Rsa1.0_00122.1_g00034.1, Rsa1.0_01157.1_g00005.1, Rsa1.0_01085.1_g00009.1, Rsa1.0_01110.1_g00006.1, Rsa1.0_01987.1_g00004.1, Rsa1.0_03718.1_g00002.1, Rsa1.0_00100.1_g00018.1, Rsa1.0_05616.1_g00003.1, Rsa1.0_00762.1_g00010.1, Rsa1.0_00752.1_g00011.1,
Rsa1.0_01219.1_g00009.1, Rsa1.0_00818.1_g00006.1, Rsa1.0_04048.1_g00002.1, Rsa1.0_04602.1_g00001.1, Rsa1.0_00552.1_g00011.1, Rsa1.0_01444.1_g00012.1, Rsa1.0_02648.1_g00009.1, Rsa1.0_00002.1_g00034.1, Rsa1.0_02041.1_g00002.1, Rsa1.0_04318.1_g00002.1, Rsa1.0_02239.1_g00004.1, Rsa1.0_04085.1_g00001.1, Rsa1.0_03382.1_g00004.1, Rsa1.0_00974.1_g00010.1, Rsa1.0_00755.1_g00005.1, Rsa1.0_00449.1_g00012.1, Rsa1.0_02888.1_g00004.1, Rsa1.0_00902.1_g00002.1, Rsa1.0_00623.1_g00018.1, Rsa1.0_03067.1_g00002.1, Rsa1.0_00027.1_g00012.1, Rsa1.0_00006.1_g00055.1, Rsa1.0_00557.1_g00005.1, Rsa1.0_01322.1_g00011.1, Rsa1.0_04396.1_g00002.1,
Rsa1.0_03618.1_g00004.1, Rsa1.0_00361.1_g00005.1, Rsa1.0_00019.1_g00025.1, Rsa1.0_02641.1_g00004.1, Rsa1.0_01339.1_g00008.1, Rsa1.0_01942.1_g00004.1, Rsa1.0_02477.1_g00004.1, Rsa1.0_02628.1_g00006.1, Rsa1.0_00453.1_g00009.1, Rsa1.0_00145.1_g00005.1, Rsa1.0_00051.1_g00022.1, Rsa1.0_00773.1_g00012.1, Rsa1.0_02811.1_g00005.1, Rsa1.0_00044.1_g00050.1, Rsa1.0_02651.1_g00003.1, Rsa1.0_01484.1_g00005.1, Rsa1.0_00467.1_g00020.1, Rsa1.0_01097.1_g00007.1, Rsa1.0_00302.1_g00022.1, Rsa1.0_00050.1_g00001.1, Rsa1.0_05874.1_g00002.1, Rsa1.0_00145.1_g00022.1, Rsa1.0_01062.1_g00003.1, Rsa1.0_00734.1_g00004.1, Rsa1.0_00364.1_g00001.1,
Rsa1.0_00245.1_g00019.1, Rsa1.0_00632.1_g00007.1, Rsa1.0_02120.1_g00006.1, Rsa1.0_00182.1_g00008.1, Rsa1.0_01868.1_g00001.1, Rsa1.0_00301.1_g00016.1, Rsa1.0_00111.1_g00045.1, Rsa1.0_02223.1_g00003.1, Rsa1.0_00909.1_g00009.1, Rsa1.0_05689.1_g00003.1, Rsa1.0_00093.1_g00039.1, Rsa1.0_00154.1_g00018.1, Rsa1.0_00042.1_g00006.1, Rsa1.0_01018.1_g00013.1, Rsa1.0_01502.1_g00008.1, Rsa1.0_00423.1_g00010.1, Rsa1.0_01397.1_g00003.1, Rsa1.0_04469.1_g00004.1, Rsa1.0_01039.1_g00011.1, Rsa1.0_04282.1_g00001.1, Rsa1.0_03174.1_g00002.1, Rsa1.0_00123.1_g00030.1, Rsa1.0_00717.1_g00008.1, Rsa1.0_00273.1_g00042.1, Rsa1.0_00125.1_g00031.1,
Rsa1.0_02166.1_g00002.1, Rsa1.0_00006.1_g00025.1, Rsa1.0_06190.1_g00002.1, Rsa1.0_02204.1_g00009.1, Rsa1.0_03944.1_g00003.1, Rsa1.0_04475.1_g00001.1, Rsa1.0_00015.1_g00049.1, Rsa1.0_00254.1_g00012.1, Rsa1.0_00145.1_g00029.1, Rsa1.0_05491.1_g00001.1, Rsa1.0_01254.1_g00005.1, Rsa1.0_01285.1_g00002.1, Rsa1.0_02144.1_g00001.1, Rsa1.0_00457.1_g00009.1, Rsa1.0_00639.1_g00008.1, Rsa1.0_00709.1_g00011.1, Rsa1.0_05061.1_g00001.1, Rsa1.0_00070.1_g00032.1, Rsa1.0_02089.1_g00002.1, Rsa1.0_01519.1_g00008.1, Rsa1.0_00613.1_g00007.1, Rsa1.0_01689.1_g00004.1, Rsa1.0_01743.1_g00010.1, Rsa1.0_00926.1_g00013.1, Rsa1.0_00510.1_g00005.1,
Rsa1.0_02043.1_g00011.1, Rsa1.0_00067.1_g00037.1, Rsa1.0_05032.1_g00003.1, Rsa1.0_00055.1_g00056.1, Rsa1.0_02079.1_g00002.1, Rsa1.0_03039.1_g00003.1, Rsa1.0_00067.1_g00053.1, Rsa1.0_03618.1_g00003.1, Rsa1.0_00017.1_g00007.1, Rsa1.0_02064.1_g00006.1, Rsa1.0_01420.1_g00003.1, Rsa1.0_00713.1_g00009.1, Rsa1.0_02362.1_g00002.1, Rsa1.0_00184.1_g00017.1, Rsa1.0_00022.1_g00010.1, Rsa1.0_00544.1_g00004.1, Rsa1.0_00473.1_g00018.1, Rsa1.0_00392.1_g00009.1, Rsa1.0_01839.1_g00001.1, Rsa1.0_00001.1_g00004.1, Rsa1.0_00327.1_g00022.1, Rsa1.0_01528.1_g00001.1, Rsa1.0_01667.1_g00002.1, Rsa1.0_03995.1_g00001.1, Rsa1.0_00265.1_g00001.1,
Rsa1.0_01285.1_g00005.1, Rsa1.0_00931.1_g00004.1, Rsa1.0_00239.1_g00016.1, Rsa1.0_02068.1_g00010.1, Rsa1.0_00236.1_g00003.1, Rsa1.0_02541.1_g00005.1, Rsa1.0_00534.1_g00010.1, Rsa1.0_00977.1_g00017.1, Rsa1.0_06699.1_g00001.1, Rsa1.0_00679.1_g00013.1, Rsa1.0_02888.1_g00003.1, Rsa1.0_01791.1_g00007.1, Rsa1.0_05311.1_g00002.1, Rsa1.0_00224.1_g00038.1, Rsa1.0_00751.1_g00005.1, Rsa1.0_00211.1_g00013.1, Rsa1.0_00087.1_g00118.1, Rsa1.0_01161.1_g00008.1, Rsa1.0_00171.1_g00012.1, Rsa1.0_00740.1_g00007.1, Rsa1.0_02413.1_g00004.1, Rsa1.0_03001.1_g00002.1, Rsa1.0_02404.1_g00004.1, Rsa1.0_02104.1_g00001.1, Rsa1.0_00954.1_g00016.1,
Rsa1.0_01981.1_g00006.1, Rsa1.0_01249.1_g00022.1, Rsa1.0_04805.1_g00001.1, Rsa1.0_00683.1_g00015.1, Rsa1.0_02411.1_g00004.1, Rsa1.0_05648.1_g00002.1, Rsa1.0_02538.1_g00001.1, Rsa1.0_00989.1_g00002.1, Rsa1.0_00001.1_g00072.1, Rsa1.0_06759.1_g00004.1, Rsa1.0_05109.1_g00001.1, Rsa1.0_01928.1_g00001.1, Rsa1.0_02385.1_g00003.1, Rsa1.0_04426.1_g00001.1, Rsa1.0_03303.1_g00004.1, Rsa1.0_05755.1_g00004.1, Rsa1.0_02474.1_g00005.1, Rsa1.0_00564.1_g00012.1, Rsa1.0_02128.1_g00006.1, Rsa1.0_04396.1_g00003.1, Rsa1.0_03190.1_g00001.1, Rsa1.0_00936.1_g00002.1, Rsa1.0_04649.1_g00001.1, Rsa1.0_05743.1_g00003.1, Rsa1.0_02727.1_g00001.1,
Rsa1.0_00608.1_g00013.1, Rsa1.0_01592.1_g00003.1, Rsa1.0_02298.1_g00003.1, Rsa1.0_00050.1_g00024.1, Rsa1.0_00088.1_g00005.1, Rsa1.0_00064.1_g00030.1, Rsa1.0_05110.1_g00001.1, Rsa1.0_00058.1_g00001.1, Rsa1.0_00533.1_g00004.1, Rsa1.0_00713.1_g00010.1, Rsa1.0_01365.1_g00002.1, Rsa1.0_00249.1_g00016.1, Rsa1.0_00215.1_g00013.1, Rsa1.0_00012.1_g00007.1, Rsa1.0_00442.1_g00002.1, Rsa1.0_00817.1_g00004.1, Rsa1.0_00512.1_g00022.1, Rsa1.0_02043.1_g00010.1, Rsa1.0_04623.1_g00002.1, Rsa1.0_02375.1_g00005.1, Rsa1.0_02727.1_g00002.1, Rsa1.0_00946.1_g00007.1, Rsa1.0_01372.1_g00006.1, Rsa1.0_00170.1_g00017.1, Rsa1.0_00486.1_g00012.1,
Rsa1.0_00416.1_g00005.1, Rsa1.0_00913.1_g00005.1, Rsa1.0_02347.1_g00002.1, Rsa1.0_01132.1_g00001.1, Rsa1.0_00457.1_g00017.1, Rsa1.0_03545.1_g00007.1, Rsa1.0_01285.1_g00004.1, Rsa1.0_04887.1_g00003.1, Rsa1.0_00015.1_g00084.1, Rsa1.0_00115.1_g00026.1, Rsa1.0_02265.1_g00003.1, Rsa1.0_00639.1_g00003.1, Rsa1.0_00008.1_g00010.1, Rsa1.0_00873.1_g00003.1, Rsa1.0_00365.1_g00018.1, Rsa1.0_01182.1_g00009.1, Rsa1.0_06989.1_g00003.1, Rsa1.0_03174.1_g00001.1, Rsa1.0_01509.1_g00007.1, Rsa1.0_00018.1_g00005.1, Rsa1.0_00327.1_g00004.1, Rsa1.0_00252.1_g00017.1, Rsa1.0_01149.1_g00019.1
